ecModel (Yeast-Species-GEMs, ec_Kluyveromyces_marxianus_GEM): Endocytosis
Organism: Kluyveromyces marxianus
24 reactions and 2 genes.

1. PI 4-P 5-kinase (1-16:0, 2-16:1), nucleus (r_2860), EC 2.7.1.68
   ATP + 1-phosphatidyl-1D-myo-inositol 4-phosphate (1-16:0, 2-16:1) => ADP + H+ + 1-phosphatidyl-1D-myo-inositol 4,5-bisphosphate (1-16:0, 2-16:1)  (nucleus)
   Genes: MSS4 [W0TCL8_KLUMD]

2. PI 4-P 5-kinase (1-16:1, 2-16:1), nucleus (r_2861), EC 2.7.1.68
   ATP + 1-phosphatidyl-1D-myo-inositol 4-phosphate (1-16:1, 2-16:1) => ADP + H+ + 1-phosphatidyl-1D-myo-inositol 4,5-bisphosphate (1-16:1, 2-16:1)  (nucleus)
   Genes: MSS4 [W0TCL8_KLUMD]

3. PI 4-P 5-kinase (1-18:0, 2-16:1), nucleus (r_2862), EC 2.7.1.68
   ATP + 1-phosphatidyl-1D-myo-inositol 4-phosphate (1-18:0, 2-16:1) => ADP + H+ + 1-phosphatidyl-1D-myo-inositol 4,5-bisphosphate (1-18:0, 2-16:1)  (nucleus)
   Genes: MSS4 [W0TCL8_KLUMD]

4. PI 4-P 5-kinase (1-18:1, 2-16:1), nucleus (r_2863), EC 2.7.1.68
   ATP + 1-phosphatidyl-1D-myo-inositol 4-phosphate (1-18:1, 2-16:1) => ADP + H+ + 1-phosphatidyl-1D-myo-inositol 4,5-bisphosphate (1-18:1, 2-16:1)  (nucleus)
   Genes: MSS4 [W0TCL8_KLUMD]

5. PI 4-P 5-kinase (1-16:0, 2-18:1), nucleus (r_2864), EC 2.7.1.68
   ATP + 1-phosphatidyl-1D-myo-inositol 4-phosphate (1-16:0, 2-18:1) => ADP + H+ + 1-phosphatidyl-1D-myo-inositol 4,5-bisphosphate (1-16:0, 2-18:1)  (nucleus)
   Genes: MSS4 [W0TCL8_KLUMD]

6. PI 4-P 5-kinase (1-16:1, 2-18:1), nucleus (r_2865), EC 2.7.1.68
   ATP + 1-phosphatidyl-1D-myo-inositol 4-phosphate (1-16:1, 2-18:1) => ADP + H+ + 1-phosphatidyl-1D-myo-inositol 4,5-bisphosphate (1-16:1, 2-18:1)  (nucleus)
   Genes: MSS4 [W0TCL8_KLUMD]

7. PI 4-P 5-kinase (1-18:0, 2-18:1), nucleus (r_2866), EC 2.7.1.68
   ATP + 1-phosphatidyl-1D-myo-inositol 4-phosphate (1-18:0, 2-18:1) => ADP + H+ + 1-phosphatidyl-1D-myo-inositol 4,5-bisphosphate (1-18:0, 2-18:1)  (nucleus)
   Genes: MSS4 [W0TCL8_KLUMD]

8. PI 4-P 5-kinase (1-18:1, 2-18:1), nucleus (r_2867), EC 2.7.1.68
   ATP + 1-phosphatidyl-1D-myo-inositol 4-phosphate (1-18:1, 2-18:1) => ADP + H+ + 1-phosphatidyl-1D-myo-inositol 4,5-bisphosphate (1-18:1, 2-18:1)  (nucleus)
   Genes: MSS4 [W0TCL8_KLUMD]

9. PI 4-P 5-kinase (1-16:0, 2-16:1), cell envelope (r_2868), EC 2.7.1.68
   ATP + 1-phosphatidyl-1D-myo-inositol 4-phosphate (1-16:0, 2-16:1) => H+ + ADP + 1-phosphatidyl-1D-myo-inositol 4,5-bisphosphate (1-16:0, 2-16:1)  (cell envelope)
   Genes: MSS4 [W0TCL8_KLUMD]

10. PI 4-P 5-kinase (1-16:1, 2-16:1), cell envelope (r_2869), EC 2.7.1.68
   ATP + 1-phosphatidyl-1D-myo-inositol 4-phosphate (1-16:1, 2-16:1) => H+ + ADP + 1-phosphatidyl-1D-myo-inositol 4,5-bisphosphate (1-16:1, 2-16:1)  (cell envelope)
   Genes: MSS4 [W0TCL8_KLUMD]

11. PI 4-P 5-kinase (1-18:0, 2-16:1), cell envelope (r_2870), EC 2.7.1.68
   ATP + 1-phosphatidyl-1D-myo-inositol 4-phosphate (1-18:0, 2-16:1) => H+ + ADP + 1-phosphatidyl-1D-myo-inositol 4,5-bisphosphate (1-18:0, 2-16:1)  (cell envelope)
   Genes: MSS4 [W0TCL8_KLUMD]

12. PI 4-P 5-kinase (1-18:1, 2-16:1), cell envelope (r_2871), EC 2.7.1.68
   ATP + 1-phosphatidyl-1D-myo-inositol 4-phosphate (1-18:1, 2-16:1) => H+ + ADP + 1-phosphatidyl-1D-myo-inositol 4,5-bisphosphate (1-18:1, 2-16:1)  (cell envelope)
   Genes: MSS4 [W0TCL8_KLUMD]

13. PI 4-P 5-kinase (1-16:0, 2-18:1), cell envelope (r_2872), EC 2.7.1.68
   ATP + 1-phosphatidyl-1D-myo-inositol 4-phosphate (1-16:0, 2-18:1) => H+ + ADP + 1-phosphatidyl-1D-myo-inositol 4,5-bisphosphate (1-16:0, 2-18:1)  (cell envelope)
   Genes: MSS4 [W0TCL8_KLUMD]

14. PI 4-P 5-kinase (1-16:1, 2-18:1), cell envelope (r_2873), EC 2.7.1.68
   ATP + 1-phosphatidyl-1D-myo-inositol 4-phosphate (1-16:1, 2-18:1) => H+ + ADP + 1-phosphatidyl-1D-myo-inositol 4,5-bisphosphate (1-16:1, 2-18:1)  (cell envelope)
   Genes: MSS4 [W0TCL8_KLUMD]

15. PI 4-P 5-kinase (1-18:0, 2-18:1), cell envelope (r_2874), EC 2.7.1.68
   ATP + 1-phosphatidyl-1D-myo-inositol 4-phosphate (1-18:0, 2-18:1) => H+ + ADP + 1-phosphatidyl-1D-myo-inositol 4,5-bisphosphate (1-18:0, 2-18:1)  (cell envelope)
   Genes: MSS4 [W0TCL8_KLUMD]

16. PI 4-P 5-kinase (1-18:1, 2-18:1), cell envelope (r_2875), EC 2.7.1.68
   ATP + 1-phosphatidyl-1D-myo-inositol 4-phosphate (1-18:1, 2-18:1) => H+ + ADP + 1-phosphatidyl-1D-myo-inositol 4,5-bisphosphate (1-18:1, 2-18:1)  (cell envelope)
   Genes: MSS4 [W0TCL8_KLUMD]

17. PC phospholipase D (1-16:0, 2-16:1), cell envelope (No1) (r_3104No1)
   phosphatidylcholine (1-16:0, 2-16:1) [cell envelope] + H2O [cell envelope] + 0.00029869 prot_W0TA07 [cytoplasm] => choline [cell envelope] + H+ [cell envelope] + phosphatidate (1-16:0, 2-16:1) [cell envelope]
   Genes: SPO14 [W0TA07_KLUMD]

18. PC phospholipase D (1-16:1, 2-16:1), cell envelope (No1) (r_3105No1)
   H2O [cell envelope] + phosphatidylcholine (1-16:1, 2-16:1) [cell envelope] + 0.00029869 prot_W0TA07 [cytoplasm] => choline [cell envelope] + H+ [cell envelope] + phosphatidate (1-16:1, 2-16:1) [cell envelope]
   Genes: SPO14 [W0TA07_KLUMD]

19. PC phospholipase D (1-18:0, 2-16:1), cell envelope (No1) (r_3106No1)
   H2O [cell envelope] + phosphatidylcholine (1-18:0, 2-16:1) [cell envelope] + 0.00029869 prot_W0TA07 [cytoplasm] => choline [cell envelope] + H+ [cell envelope] + phosphatidate (1-18:0, 2-16:1) [cell envelope]
   Genes: SPO14 [W0TA07_KLUMD]

20. PC phospholipase D (1-18:1, 2-16:1), cell envelope (No1) (r_3107No1)
   H2O [cell envelope] + phosphatidylcholine (1-18:1, 2-16:1) [cell envelope] + 0.00029869 prot_W0TA07 [cytoplasm] => choline [cell envelope] + H+ [cell envelope] + phosphatidate (1-18:1, 2-16:1) [cell envelope]
   Genes: SPO14 [W0TA07_KLUMD]

21. PC phospholipase D (1-16:0, 2-18:1), cell envelope (No1) (r_3108No1)
   H2O [cell envelope] + phosphatidylcholine (1-16:0, 2-18:1) [cell envelope] + 0.00029869 prot_W0TA07 [cytoplasm] => choline [cell envelope] + H+ [cell envelope] + phosphatidate (1-16:0, 2-18:1) [cell envelope]
   Genes: SPO14 [W0TA07_KLUMD]

22. PC phospholipase D (1-16:1, 2-18:1), cell envelope (No1) (r_3109No1)
   H2O [cell envelope] + phosphatidylcholine (1-16:1, 2-18:1) [cell envelope] + 0.00029869 prot_W0TA07 [cytoplasm] => choline [cell envelope] + H+ [cell envelope] + phosphatidate (1-16:1, 2-18:1) [cell envelope]
   Genes: SPO14 [W0TA07_KLUMD]

23. PC phospholipase D (1-18:0, 2-18:1), cell envelope (No1) (r_3110No1)
   H2O [cell envelope] + phosphatidylcholine (1-18:0, 2-18:1) [cell envelope] + 0.00029869 prot_W0TA07 [cytoplasm] => choline [cell envelope] + H+ [cell envelope] + phosphatidate (1-18:0, 2-18:1) [cell envelope]
   Genes: SPO14 [W0TA07_KLUMD]

24. PC phospholipase D (1-18:1, 2-18:1), cell envelope (No1) (r_3111No1)
   H2O [cell envelope] + phosphatidylcholine (1-18:1, 2-18:1) [cell envelope] + 0.00029869 prot_W0TA07 [cytoplasm] => choline [cell envelope] + H+ [cell envelope] + phosphatidate (1-18:1, 2-18:1) [cell envelope]
   Genes: SPO14 [W0TA07_KLUMD]

Genes: MSS4, SPO14